Valine, leucine and isoleucine degradation - Enterococcus thailandicus
KEGG pathway eth00280
Organism: Enterococcus thailandicus (Prokaryotes > Bacteria > Bacilli > Enterococcus)
Projected from a reference pathway through KEGG orthologs, so not all of it need apply to this organism.
Class: Metabolism > Amino acid metabolism

Reactions:
* L-Leucine <=> 4-Methyl-2-oxopentanoate. L-Leucine + 2-Oxoglutarate <=> 4-Methyl-2-oxopentanoate + L-Glutamate (R01090, EC 2.6.1.42). Catalysed by branched-chain amino acid aminotransferase: CK496_07315.
* Enzyme N6-(dihydrolipoyl)lysine => Enzyme N6-(lipoyl)lysine. Enzyme N6-(dihydrolipoyl)lysine + NAD+ <=> Enzyme N6-(lipoyl)lysine + NADH + H+ (R07618, EC 1.8.1.4). Catalysed by dihydrolipoyl dehydrogenase: lpdA (CK496_07810).
* Acetyl-CoA <=> Acetoacetyl-CoA. 2 Acetyl-CoA <=> CoA + Acetoacetyl-CoA (R00238, EC 2.3.1.9). Catalysed by acetyl-CoA C-acetyltransferase: CK496_05835.
* Acetyl-CoA + Acetoacetyl-CoA => (S)-3-Hydroxy-3-methylglutaryl-CoA. (S)-3-Hydroxy-3-methylglutaryl-CoA + CoA <=> Acetyl-CoA + H2O + Acetoacetyl-CoA (R01978, EC 2.3.3.10). Catalysed by hydroxymethylglutaryl-CoA synthase: CK496_04170.
* L-Valine <=> 3-Methyl-2-oxobutanoic acid. L-Valine + 2-Oxoglutarate <=> 3-Methyl-2-oxobutanoic acid + L-Glutamate (R01214, EC 2.6.1.42). Catalysed by branched-chain amino acid aminotransferase: CK496_07315.
* L-Isoleucine <=> (S)-3-Methyl-2-oxopentanoic acid. L-Isoleucine + 2-Oxoglutarate <=> (S)-3-Methyl-2-oxopentanoic acid + L-Glutamate (R02199, EC 2.6.1.42). Catalysed by branched-chain amino acid aminotransferase: CK496_07315.
